Pathway: Arginine biosynthesis - Arcanobacterium phocisimile
KEGG pathway apho00220
Organism: Arcanobacterium phocisimile (Prokaryotes > Bacteria > Actinomycetota > Arcanobacterium)
Projected from a reference pathway through KEGG orthologs, so not all of it need apply to this organism.
Class: Metabolism > Amino acid metabolism

Ornithine-ammonia cycle (module M00978, partly present)
1. Ammonia => L-Glutamine. ATP + L-Glutamate + Ammonia <=> ADP + Orthophosphate + L-Glutamine (R00253, EC 6.3.1.2). Catalysed by glutamine synthetase: JTE88_03730, glnA (JTE88_03745).
2. L-Glutamine => Carbamoyl phosphate. 2 ATP + L-Glutamine + HCO3- + H2O <=> 2 ADP + Orthophosphate + L-Glutamate + Carbamoyl phosphate (R00575, EC 6.3.5.5). Catalysed by carbamoyl-phosphate synthase large subunit: carB (JTE88_05250).
3. Carbamoyl phosphate => L-Citrulline. Reaction R01398. No gene is listed for this step.
4. L-Citrulline => N-(L-Arginino)succinate. ATP + L-Citrulline + L-Aspartate <=> AMP + Diphosphate + N-(L-Arginino)succinate (R01954, EC 6.3.4.5). Catalysed by argininosuccinate synthase: JTE88_02495.
5. N-(L-Arginino)succinate => L-Arginine. N-(L-Arginino)succinate <=> Fumarate + L-Arginine (R01086, EC 4.3.2.1). Catalysed by argininosuccinate lyase: argH (JTE88_02500).
6. L-Arginine => CO2 + Ammonia. Reaction R13308. No gene is listed for this step.

Further reactions
* N-Acetyl-L-glutamate 5-semialdehyde => N-Acetylornithine. N-Acetylornithine + 2-Oxoglutarate <=> N-Acetyl-L-glutamate 5-semialdehyde + L-Glutamate (R02283, EC 2.6.1.11). Catalysed by acetylornithine/N-succinyldiaminopimelate aminotransferase: JTE88_04920.
* L-Glutamate <=> Ammonia. L-Glutamate + NADP+ + H2O <=> 2-Oxoglutarate + Ammonia + NADPH + H+ (R00248, EC 1.4.1.4). Catalysed by glutamate dehydrogenase (NADP+): gdhA (JTE88_01035).
* L-Glutamine => Ammonia. L-Glutamine + H2O <=> L-Glutamate + Ammonia (R00256, EC 6.3.5.5). Catalysed by carbamoyl-phosphate synthase large subunit: carB.
* 2-Oxoglutarate => L-Glutamate. L-Aspartate + 2-Oxoglutarate <=> Oxaloacetate + L-Glutamate (R00355, EC 2.6.1.1). Catalysed by aspartate aminotransferase: JTE88_07110.
